One subsystem of EMBL GEMs Pseudomonas resinovorans NBRC 106553, a genome-scale metabolic model of Pseudomonas resinovorans NBRC 106553: 70 reactions and 83 genes.
The model file names no subsystems; reactions are grouped by the subsystem or pathway that their identifiers have in BiGG, VMH, KEGG or MetaCyc, so a group may be only a fragment of its pathway.

reaction | equation | compartment | EC | gene rule | PMID
2 Phosphoglycolate transport inout via proton symport | H+ [extracellular space] + 2-Phosphoglycolate [extracellular space] <-> 2-Phosphoglycolate [cytosol] + H+ [cytosol] | several | - | - | -
Adenosine transport in via proton symport | Adenosine [extracellular space] + H+ [extracellular space] -> Adenosine [cytosol] + H+ [cytosol] | several | - | WP_016491383.1 | -
L-arabinose transport via proton symport | L-Arabinose [extracellular space] + H+ [extracellular space] <-> L-Arabinose [cytosol] + H+ [cytosol] | several | - | - | -
L aspartate reversible transport via proton symport | L-Aspartate [extracellular space] + H+ [extracellular space] <-> L-Aspartate [cytosol] + H+ [cytosol] | several | - | WP_016490033.1 | -
Beta Alanine transport in via proton symport | Beta-Alanine [extracellular space] + H+ [extracellular space] -> Beta-Alanine [cytosol] + H+ [cytosol] | several | - | WP_016493696.1 | -
Cadminum transport out via antiport | Cadmium [cytosol] + H+ [extracellular space] + Potassium [extracellular space] -> H+ [cytosol] + Potassium [cytosol] + Cadmium [extracellular space] | several | - | WP_011078041.1 | -
Citrate transport in via Ni complex | Citrate [extracellular space] + H+ [extracellular space] + Nickel [extracellular space] -> Citrate [cytosol] + H+ [cytosol] + Nickel [cytosol] | several | - | - | -
Cobalt (Co+2) transport via diffusion (extracellular to cytoplasm) | Co2+ [cytosol] <-> Co2+ [extracellular space] | several | - | WP_016492193.1 | -
L-carnitine transport via ABC system | ATP [cytosol] + H2O [cytosol] + L-Carnitine [extracellular space] -> ADP [cytosol] + L-Carnitine [cytosol] + H+ [cytosol] + Phosphate [cytosol] | several | - | - | -
Cytosine transport in via proton symport | Cytosine [extracellular space] + H+ [extracellular space] -> Cytosine [cytosol] + H+ [cytosol] | several | - | WP_016491383.1 or WP_016495068.1 | -
Copper export via ATPase | ATP [cytosol] + Cu2+ [cytosol] + H2O [cytosol] -> ADP [cytosol] + H+ [cytosol] + Phosphate [cytosol] + Cu2+ [extracellular space] | several | 3.6.3.4 | WP_016494904.1 | -
D-alanine transport via proton symport | D-Alanine [extracellular space] + H+ [extracellular space] <-> D-Alanine [cytosol] + H+ [cytosol] | several | - | WP_016495444.1 | -
Ethanolamine transport inout via proton symport | Ethanolamine [extracellular space] + H+ [extracellular space] -> Ethanolamine [cytosol] + H+ [cytosol] | several | - | WP_016490704.1 or WP_016493774.1 | -
Iron (II) transport via ABC system | ATP [cytosol] + H2O [cytosol] + Fe2+ [extracellular space] -> ADP [cytosol] + Fe2+ [cytosol] + H+ [cytosol] + Phosphate [cytosol] | several | - | WP_016491657.1 or WP_016495040.1 | -
Iron (III) transport via ABC system | ATP [cytosol] + H2O [cytosol] + Fe3+ [extracellular space] -> ADP [cytosol] + Fe3+ [cytosol] + H+ [cytosol] + Phosphate [cytosol] | several | 3.6.3.30 | WP_016491657.1 | -
D-fructose transport via PEP:Pyr PTS | Phosphoenolpyruvate [cytosol] + D-Fructose [extracellular space] -> D-Fructose 1-phosphate [cytosol] + Pyruvate [cytosol] | several | - | WP_016491586.1 and WP_016491588.1 | -
Glucose 1 phosphate transport via phosphate antiport | 2 Phosphate [cytosol] + D-Glucose 1-phosphate [extracellular space] -> D-Glucose 1-phosphate [cytosol] + 2 Phosphate [extracellular space] | several | - | - | -
D-galactonate transport via proton symport, reversible | D-Galactonate [extracellular space] + H+ [extracellular space] <-> D-Galactonate [cytosol] + H+ [cytosol] | several | - | WP_016493410.1 | -
Galactarate transport in via proton symport | H+ [extracellular space] + D Galactarate [extracellular space] -> H+ [cytosol] + D Galactarate [cytosol] | several | - | WP_081663892.1 | -
D-galacturonate transport via proton symport, reversible | D-Galacturonate [extracellular space] + H+ [extracellular space] <-> D-Galacturonate [cytosol] + H+ [cytosol] | several | - | WP_016493410.1 | -
D-glucuronate transport via proton symport, reversible | D-Glucuronate [extracellular space] + H+ [extracellular space] <-> D-Glucuronate [cytosol] + H+ [cytosol] | several | - | WP_016493410.1 | -
L-glutamine transport via ABC system | ATP [cytosol] + H2O [cytosol] + L-Glutamine [extracellular space] -> ADP [cytosol] + L-Glutamine [cytosol] + H+ [cytosol] + Phosphate [cytosol] | several | 3.6.3.21 | WP_016491449.1 and WP_016491450.1 and WP_016491451.1 | -
L-glutamate transport via ABC system | ATP [cytosol] + H2O [cytosol] + L-Glutamate [extracellular space] -> ADP [cytosol] + L-Glutamate [cytosol] + H+ [cytosol] + Phosphate [cytosol] | several | 3.6.3.21 | WP_016495152.1 and WP_016495153.1 | -
L glutamate transport via proton symport  reversible | L-Glutamate [extracellular space] + H+ [extracellular space] <-> L-Glutamate [cytosol] + H+ [cytosol] | several | - | WP_016490033.1 or WP_016493741.1 | -
Na+/glutamate symport | L-Glutamate [extracellular space] + Sodium [extracellular space] -> L-Glutamate [cytosol] + Sodium [cytosol] | several | - | WP_016493741.1 | -
Glycerol 3 phosphate transport in via proton symport | Glycerol 3-phosphate [extracellular space] + H+ [extracellular space] -> Glycerol 3-phosphate [cytosol] + H+ [cytosol] | several | - | WP_016492313.1 | -
Glycine transport via ABC system | ATP [cytosol] + H2O [cytosol] + Glycine [periplasm] -> ADP [cytosol] + Glycine [cytosol] + H+ [cytosol] + Phosphate [cytosol] | several | - | WP_016491130.1 and WP_016491131.1 and WP_016491132.1 and WP_016491133.1 | -
Glycine betaine transport via ABC system | ATP [cytosol] + H2O [cytosol] + Glycine betaine [extracellular space] -> ADP [cytosol] + Glycine betaine [cytosol] + H+ [cytosol] + Phosphate [cytosol] | several | - | WP_016490341.1 and WP_016490343.1 and WP_016495162.1 | -
Glycine betaine transport via proton symport, reversible | Glycine betaine [extracellular space] + H+ [extracellular space] <-> Glycine betaine [cytosol] + H+ [cytosol] | several | - | WP_016492253.1 or WP_016493320.1 | -
Hexadecanoate transport via proton symport | H+ [extracellular space] + Hexadecanoate (n-C16:0) [extracellular space] -> H+ [cytosol] + Hexadecanoate (n-C16:0) [cytosol] | several | - | WP_016491768.1 | -
Hexadecanoate transport via proton symport | H+ [periplasm] + Hexadecanoate (n-C16:0) [periplasm] -> H+ [cytosol] + Hexadecanoate (n-C16:0) [cytosol] | several | - | WP_016491768.1 or WP_016492081.1 | -
Hexanesulfonate transport via ABC system | ATP [cytosol] + H2O [cytosol] + Hexanesulfonate [extracellular space] -> ADP [cytosol] + H+ [cytosol] + Phosphate [cytosol] + Hexanesulfonate [cytosol] | several | - | - | -
Mercury transport | Hg2+ [extracellular space] <-> Hg2+ [cytosol] | several | - | WP_016494902.1 | -
L histidine reversible transport via proton symport | H+ [extracellular space] + L-Histidine [extracellular space] <-> H+ [cytosol] + L-Histidine [cytosol] | several | - | WP_016493905.1 | -
Ydroxyphenylacetate transport in via proton symporter | H+ [extracellular space] + 4-Hydroxyphenylacetate [extracellular space] <-> H+ [cytosol] + 4-Hydroxyphenylacetate [cytosol] | several | - | WP_016493253.1 | -
L isoleucine reversible transport via proton symport | H+ [extracellular space] + L-Isoleucine [extracellular space] <-> H+ [cytosol] + L-Isoleucine [cytosol] | several | - | WP_041770209.1 | -
Inosine transport in via proton symport | H+ [extracellular space] + Inosine [extracellular space] -> H+ [cytosol] + Inosine [cytosol] | several | - | WP_016491383.1 | -
L leucine reversible transport via proton symport | H+ [extracellular space] + L-Leucine [extracellular space] <-> H+ [cytosol] + L-Leucine [cytosol] | several | - | WP_041770209.1 | -
L-leucine transport in via sodium symport | L-Leucine [periplasm] + Sodium [periplasm] <-> L-Leucine [cytosol] + Sodium [cytosol] | several | - | WP_041770209.1 | -
L lysine transport out via proton antiport reversible | L-Lysine [cytosol] + H+ [extracellular space] -> H+ [cytosol] + L-Lysine [extracellular space] | several | - | WP_016494783.1 | -
L-methionine transport via ABC system | ATP [cytosol] + H2O [cytosol] + L-Methionine [extracellular space] -> ADP [cytosol] + H+ [cytosol] + L-Methionine [cytosol] + Phosphate [cytosol] | several | - | (WP_016490004.1 and WP_016490006.1 and WP_016493995.1) or (WP_016490005.1 and WP_016490006.1 and WP_016490144.1) | -
Magnesium transport in/out via permease (no H+) | Magnesium [extracellular space] -> Magnesium [cytosol] | several | - | WP_016492193.1 or WP_016493584.1 or WP_016494096.1 | -
NADH: quinone oxidoreductas, NQR-type | 4 H+ [cytosol] + Sodium [cytosol] + NADH [cytosol] + Ubiquinone-8 [cytosol] -> NAD+ [cytosol] + Ubiquinol-8 [cytosol] + 3 H+ [periplasm] + Sodium [periplasm] | several | - | WP_016492059.1 and WP_016492060.1 and WP_016492061.1 and WP_016492062.1 and WP_016492063.1 and WP_041770623.1 | -
Sodium proton antiporter (H:NA is 2) | Sodium [cytosol] + 2 H+ [extracellular space] -> 2 H+ [cytosol] + Sodium [extracellular space] | several | - | WP_016492409.1 or WP_041770712.1 | -
Ammonia ireversible transport (periplasm) | H+ [periplasm] + Ammonium [periplasm] -> H+ [cytosol] + Ammonium [cytosol] | several | - | WP_016491370.1 | -
Nitrate transport in via proton symport | H+ [extracellular space] + Nitrate [extracellular space] -> H+ [cytosol] + Nitrate [cytosol] | several | - | WP_016493576.1 | -
O-antigen unit (O5) translocase | H+ [periplasm] + Undecaprenyl diphosphate galactose-rhamnose-mannose-abequose-acetyl [cytosol] -> H+ [cytosol] + Undecaprenyl diphosphate galactose-rhamnose-mannose-abequose-acetyl [periplasm] | several | - | - | -
O-antigen unit (O5) translocase | Undecaprenyl diphosphate galactose-rhamnose-mannose-abequose-acetyl [periplasm] -> Undecaprenyl diphosphate galactose-rhamnose-mannose-abequose-acetyl [extracellular space] | several | - | - | -
Octadecanoate transport via proton symport | H+ [extracellular space] + Octadecanoate (n-C18:0) [extracellular space] -> H+ [cytosol] + Octadecanoate (n-C18:0) [cytosol] | several | - | WP_016491768.1 | -
Octadecanoate transport via proton symport | H+ [periplasm] + Octadecanoate (n-C18:0) [periplasm] -> H+ [cytosol] + Octadecanoate (n-C18:0) [cytosol] | several | - | WP_016493468.1 | -
Octadecenoate transport via proton symport | H+ [periplasm] + Octadecenoate (n-C18:1) [periplasm] -> H+ [cytosol] + Octadecenoate (n-C18:1) [cytosol] | several | - | WP_016493468.1 | -
L phenylalanine reversible transport via proton symport | H+ [extracellular space] + L-Phenylalanine [extracellular space] <-> H+ [cytosol] + L-Phenylalanine [cytosol] | several | - | WP_016493696.1 | -
Phosphate transport in/out via three Na+ symporter | 3 Sodium [extracellular space] + Phosphate [extracellular space] -> 3 Sodium [cytosol] + Phosphate [cytosol] | several | - | WP_016490040.1 | -
L-proline transport via ABC system | ATP [cytosol] + H2O [cytosol] + L-Proline [extracellular space] -> ADP [cytosol] + H+ [cytosol] + Phosphate [cytosol] + L-Proline [cytosol] | several | - | WP_016490341.1 and WP_016490343.1 and WP_016495162.1 | -
Putrescine transport via ABC system | ATP [cytosol] + H2O [cytosol] + Putrescine [extracellular space] -> ADP [cytosol] + H+ [cytosol] + Phosphate [cytosol] + Putrescine [cytosol] | several | 3.6.3.31 | (WP_016490264.1 and WP_016490457.1 and WP_016492291.1 and WP_016492292.1) or (WP_016490265.1 and WP_016490787.1 and WP_016492289.1 and WP_016492292.1) or (WP_016491809.1 and WP_016494584.1 and WP_016494585.1 and WP_016494586.1) or (WP_016492178.1 and WP_016494456.1 and WP_016494457.1 and WP_016494458.1) | -
Agmatine/putrescine antiporter (periplasm) | Putrescine [cytosol] + Agmatine [periplasm] <-> Agmatine [cytosol] + Putrescine [periplasm] | several | - | WP_016493696.1 | -
SKMt2 | H+ [extracellular space] + Shikimate [extracellular space] <-> H+ [cytosol] + Shikimate [cytosol] | several | - | WP_016493755.1 | -
Sulfate transport in via proton symport | H+ [extracellular space] + Sulfate [extracellular space] -> H+ [cytosol] + Sulfate [cytosol] | several | - | WP_016492307.1 | -
Spermidine transport via ABC system | ATP [cytosol] + H2O [cytosol] + Spermidine [extracellular space] -> ADP [cytosol] + H+ [cytosol] + Phosphate [cytosol] + Spermidine [cytosol] | several | 3.6.3.31 | (WP_016490264.1 and WP_016490457.1 and WP_016492291.1 and WP_016492292.1) or (WP_016490265.1 and WP_016490787.1 and WP_016492289.1 and WP_016492292.1) or (WP_016492178.1 and WP_016494456.1 and WP_016494457.1 and WP_016494458.1) | -
Sulfur diffusion | Sulfur [extracellular space] <-> Sulfur [cytosol] | several | - | none (spontaneous) | -
Sulfate transport via ABC system | ATP [cytosol] + H2O [cytosol] + Sulfate [extracellular space] -> ADP [cytosol] + H+ [cytosol] + Phosphate [cytosol] + Sulfate [cytosol] | several | 3.6.3.25 | WP_016494474.1 | -
Taurine transport via ABC system | ATP [cytosol] + H2O [cytosol] + Taurine [extracellular space] -> ADP [cytosol] + H+ [cytosol] + Phosphate [cytosol] + Taurine [cytosol] | several | 3.6.3.36 | WP_016494170.1 and WP_041770083.1 and WP_081663920.1 | -
Thiosulfate transport via ABC system | ATP [cytosol] + H2O [cytosol] + Thiosulfate [extracellular space] -> ADP [cytosol] + H+ [cytosol] + Phosphate [cytosol] + Thiosulfate [cytosol] | several | 3.6.3.25 | WP_016494474.1 | -
Tetradecanoate transport via proton symport | H+ [extracellular space] + Tetradecanoate (n-C14:0) [extracellular space] -> H+ [cytosol] + Tetradecanoate (n-C14:0) [cytosol] | several | - | WP_016491768.1 | -
L tyrosine reversible transport via proton symport | H+ [extracellular space] + L-Tyrosine [extracellular space] <-> H+ [cytosol] + L-Tyrosine [cytosol] | several | - | WP_016492925.1 or WP_016493696.1 | -
Uracil transport in via proton symport | H+ [extracellular space] + Uracil [extracellular space] -> H+ [cytosol] + Uracil [cytosol] | several | - | WP_016490407.1 | -
Urate permease | H+ [extracellular space] + Urate [extracellular space] <-> H+ [cytosol] + Urate [cytosol] | several | - | WP_016491853.1 | -
L valine reversible transport via proton symport | H+ [extracellular space] + L-Valine [extracellular space] <-> H+ [cytosol] + L-Valine [cytosol] | several | - | WP_041770209.1 | -
Xanthine transport in via proton symport | H+ [extracellular space] + Xanthine [extracellular space] -> H+ [cytosol] + Xanthine [cytosol] | several | - | WP_016490191.1 or WP_016491853.1 | -
Zinc transport out via antiport | Zinc [cytosol] + H+ [extracellular space] + Potassium [extracellular space] -> H+ [cytosol] + Potassium [cytosol] + Zinc [extracellular space] | several | - | WP_011078041.1 | -

Genes: WP_016491383.1, WP_016493696.1, WP_016490033.1, WP_011078041.1, WP_016492193.1, WP_016495068.1, WP_016494904.1, WP_016495444.1, WP_016490704.1, WP_016493774.1, WP_016491657.1, WP_016495040.1, WP_016491586.1, WP_016491588.1, WP_016493410.1, WP_081663892.1, WP_016491449.1, WP_016491450.1, WP_016491451.1, WP_016495152.1, WP_016495153.1, WP_016493741.1, WP_016492313.1, WP_016491130.1, WP_016491131.1, WP_016491132.1, WP_016491133.1, WP_016490341.1, WP_016490343.1, WP_016495162.1, WP_016492253.1, WP_016493320.1, WP_016491768.1, WP_016492081.1, WP_016494902.1, WP_016493905.1, WP_016493253.1, WP_041770209.1, WP_016494783.1, WP_016490004.1, WP_016490006.1, WP_016493995.1, WP_016490005.1, WP_016490144.1, WP_016493584.1, WP_016494096.1, WP_016492059.1, WP_016492060.1, WP_016492061.1, WP_016492062.1, WP_016492063.1, WP_041770623.1, WP_016492409.1, WP_041770712.1, WP_016491370.1, WP_016493576.1, WP_016493468.1, WP_016490040.1, WP_016490264.1, WP_016490457.1, WP_016492291.1, WP_016492292.1, WP_016490265.1, WP_016490787.1, WP_016492289.1, WP_016491809.1, WP_016494584.1, WP_016494585.1, WP_016494586.1, WP_016492178.1, WP_016494456.1, WP_016494457.1, WP_016494458.1, WP_016493755.1, WP_016492307.1, WP_016494474.1, WP_016494170.1, WP_041770083.1, WP_081663920.1, WP_016492925.1, WP_016490407.1, WP_016491853.1, WP_016490191.1

Subsystem: Transport